Organism: Marinirhabdus gelatinilytica. Proteins placed by automatic annotation (unreviewed entries).

Member: tRNA-guanosine(34) preQ1 transglycosylase (EC 2.4.2.29). Genes: tgt (C8D94_104227, A0A370Q908)
  7-aminomethyl-7-carbaguanine + guanosine(34) in tRNA = 7-aminomethyl-7-carbaguanosine(34) in tRNA + guanine [RHEA:24104]
Member: S-adenosylmethionine:tRNA ribosyltransferase-isomerase (EC 2.4.99.17). Genes: queA (C8D94_10586, A0A370Q7A9)
  7-aminomethyl-7-carbaguanosine(34) in tRNA + S-adenosyl-L-methionine = epoxyqueuosine(34) in tRNA + adenine + L-methionine + 2 H(+) [RHEA:32155]

Pathway: tRNA-queuosine biosynthesis (trna modification) in Marinirhabdus gelatinilytica.
